# Carbohydrate metabolism > starch metabolism > biosynthesis > starch synthase activities > starch synthase (SSI)

Organism: Oryza sativa ssp. indica
Source: MapMan bin assignment (PLAZA 5.0)

Genes assigned to this bin (1):
- OsR498G0611665000.01

Identifier: 3.2.2.4.1
Parent bin: Carbohydrate metabolism > starch metabolism > biosynthesis > starch synthase activities
